Organism: Peptoniphilus duerdenii ATCC BAA-1640. Proteins placed by automatic annotation (unreviewed entries).

Member: ribonucleoside-diphosphate reductase (EC 1.17.4.1). Genes: nrdB (HMPREF9225_0384, E0NJP5), nrdA (HMPREF9225_0385, E0NJP6)
  a 2'-deoxyribonucleoside 5'-diphosphate + [thioredoxin]-disulfide + H2O = a ribonucleoside 5'-diphosphate + [thioredoxin]-dithiol [RHEA:23252]

Pathway: DNA replication (genetic information processing) in Peptoniphilus duerdenii ATCC BAA-1640.
